Glycine, serine, alanine, and threonine metabolism in Flavobacterium frigidarium
Subsystem of Flavobacterium_frigidarium_A3_bc50_testmultiplegenomes (TheMEMOLab/SalmonMicrobialGenomeAtlas_SMGA), a genome-scale metabolic model of Flavobacterium frigidarium. It holds 17 reactions and 23 genes.

1. Aminoacetone:Oxygen Oxidoreductase (Deaminating) (Flavin-Containing), EC 1.4.3.21, 1.4.3.4, 1.4.3.6
   ammonioacetone + H2O + O2 => Hydrogen peroxide + methylglyoxal + Ammonium  (cytosol)
   Genes: Flavobacterium_frigidarium_A3_bc50__testmultiplegenomes.RAST.CDS.3129

2. aspartate kinase, irreversible
   L-aspartate + ATP => 4-Phospho-L-aspartate + ADP  (cytosol)
   Genes: Flavobacterium_frigidarium_A3_bc50__testmultiplegenomes.RAST.CDS.1325 or Flavobacterium_frigidarium_A3_bc50__testmultiplegenomes.RAST.CDS.3153 or Flavobacterium_frigidarium_A3_bc50__testmultiplegenomes.RAST.CDS.610

3. aspartate-semialdehyde dehydrogenase, EC 1.2.1.11
   L-Aspartate 4-semialdehyde + NADP+ + phosphate <=> 4-Phospho-L-aspartate + H+ + NADPH  (cytosol)
   Genes: Flavobacterium_frigidarium_A3_bc50__testmultiplegenomes.RAST.CDS.370

4. choline dehydrogenase, EC 1.1.1, 1.1.1.1
   Choline + NAD+ => betaine aldehyde + H+ + NADH  (cytosol)
   Genes: Flavobacterium_frigidarium_A3_bc50__testmultiplegenomes.RAST.CDS.585

5. homoserine dehydrogenase (NADH)
   L-homoserine + NAD+ <=> L-Aspartate 4-semialdehyde + H+ + NADH  (cytosol)
   Genes: Flavobacterium_frigidarium_A3_bc50__testmultiplegenomes.RAST.CDS.1325 or Flavobacterium_frigidarium_A3_bc50__testmultiplegenomes.RAST.CDS.610

6. homoserine dehydrogenase (NADPH), EC 1.1.1.3
   L-homoserine + NADP+ <=> L-Aspartate 4-semialdehyde + H+ + NADPH  (cytosol)
   Genes: Flavobacterium_frigidarium_A3_bc50__testmultiplegenomes.RAST.CDS.610 or Flavobacterium_frigidarium_A3_bc50__testmultiplegenomes.RAST.CDS.1325

7. homoserine kinase, EC 2.7.1.39
   ATP + L-homoserine => ADP + H+ + O-phosphonato-L-homoserine(2-)  (cytosol)
   Genes: Flavobacterium_frigidarium_A3_bc50__testmultiplegenomes.RAST.CDS.2983 or Flavobacterium_frigidarium_A3_bc50__testmultiplegenomes.RAST.CDS.1324

8. Threonine Synthase, EC 4.2.3.1
   H2O + O-phosphonato-L-homoserine(2-) => phosphate + L-threonine  (cytosol)
   Genes: Flavobacterium_frigidarium_A3_bc50__testmultiplegenomes.RAST.CDS.1323

9. L-threonine dehydrogenase, EC 1.1.1.103
   NAD+ + L-threonine => L-2-amino-3-oxobutanoic acid + H+ + NADH  (cytosol)
   Genes: Flavobacterium_frigidarium_A3_bc50__testmultiplegenomes.RAST.CDS.1612

10. glycine C-acetyltransferase, EC 2.3.1.29, 2.3.1.37
   Acetyl-CoA + Glycine <=> L-2-amino-3-oxobutanoic acid + CoA  (cytosol)
   Genes: Flavobacterium_frigidarium_A3_bc50__testmultiplegenomes.RAST.CDS.2558 or Flavobacterium_frigidarium_A3_bc50__testmultiplegenomes.RAST.CDS.3295 or Flavobacterium_frigidarium_A3_bc50__testmultiplegenomes.RAST.CDS.1613

11. 3-Phospho-D-glycerateNAD+ 2-oxidoreductase
   3-Phospho-D-glycerate + NAD+ <=> 3-phosphonatooxypyruvate(3-) + H+ + NADH  (cytosol)
   Genes: Flavobacterium_frigidarium_A3_bc50__testmultiplegenomes.RAST.CDS.296 or Flavobacterium_frigidarium_A3_bc50__testmultiplegenomes.RAST.CDS.2489

12. Phosphoserine Transaminase, EC 2.6.1.52
   3-phosphonatooxypyruvate(3-) + L-glutamate => 2-Oxoglutarate + O-Phospho-L-serine  (cytosol)
   Genes: Flavobacterium_frigidarium_A3_bc50__testmultiplegenomes.RAST.CDS.2488

13. Phosphoserine Phosphatase (L-Serine), EC 3.1.3.3
   H2O + O-Phospho-L-serine => phosphate + L-serine  (cytosol)
   Genes: Flavobacterium_frigidarium_A3_bc50__testmultiplegenomes.RAST.CDS.2975

14. Glycine Hydroxymethyltransferase, Reversible, EC 2.1.2.1
   L-serine + 5,6,7,8-Tetrahydrofolate <=> Glycine + H2O + 5,10-Methylenetetrahydrofolate  (cytosol)
   Genes: Flavobacterium_frigidarium_A3_bc50__testmultiplegenomes.RAST.CDS.1453

15. glycine-cleavage complex, EC 1.4.4.2
   Glycine + H+ + Lipoylprotein => S-Aminomethyldihydrolipoylprotein + CO2  (cytosol)
   Genes: Flavobacterium_frigidarium_A3_bc50__testmultiplegenomes.RAST.CDS.687

16. glycine cleavage complex, EC 2.1.2.10
   S-Aminomethyldihydrolipoylprotein + 5,6,7,8-Tetrahydrofolate => Dihydrolipolprotein + 5,10-Methylenetetrahydrofolate + Ammonium  (cytosol)
   Genes: Flavobacterium_frigidarium_A3_bc50__testmultiplegenomes.RAST.CDS.2380 and Flavobacterium_frigidarium_A3_bc50__testmultiplegenomes.RAST.CDS.3034

17. glycine-cleavage complex, EC 1.8.1.4
   Dihydrolipolprotein + NAD+ => H+ + Lipoylprotein + NADH  (cytosol)
   Genes: Flavobacterium_frigidarium_A3_bc50__testmultiplegenomes.RAST.CDS.2519 or Flavobacterium_frigidarium_A3_bc50__testmultiplegenomes.RAST.CDS.1283

Genes: Flavobacterium_frigidarium_A3_bc50__testmultiplegenomes.RAST.CDS.3129, Flavobacterium_frigidarium_A3_bc50__testmultiplegenomes.RAST.CDS.370, Flavobacterium_frigidarium_A3_bc50__testmultiplegenomes.RAST.CDS.1325, Flavobacterium_frigidarium_A3_bc50__testmultiplegenomes.RAST.CDS.3153, Flavobacterium_frigidarium_A3_bc50__testmultiplegenomes.RAST.CDS.610, Flavobacterium_frigidarium_A3_bc50__testmultiplegenomes.RAST.CDS.585, Flavobacterium_frigidarium_A3_bc50__testmultiplegenomes.RAST.CDS.687, Flavobacterium_frigidarium_A3_bc50__testmultiplegenomes.RAST.CDS.2380, Flavobacterium_frigidarium_A3_bc50__testmultiplegenomes.RAST.CDS.3034, Flavobacterium_frigidarium_A3_bc50__testmultiplegenomes.RAST.CDS.2519, Flavobacterium_frigidarium_A3_bc50__testmultiplegenomes.RAST.CDS.1283, Flavobacterium_frigidarium_A3_bc50__testmultiplegenomes.RAST.CDS.1453, Flavobacterium_frigidarium_A3_bc50__testmultiplegenomes.RAST.CDS.2558, Flavobacterium_frigidarium_A3_bc50__testmultiplegenomes.RAST.CDS.3295, Flavobacterium_frigidarium_A3_bc50__testmultiplegenomes.RAST.CDS.1613, Flavobacterium_frigidarium_A3_bc50__testmultiplegenomes.RAST.CDS.2983, Flavobacterium_frigidarium_A3_bc50__testmultiplegenomes.RAST.CDS.1324, Flavobacterium_frigidarium_A3_bc50__testmultiplegenomes.RAST.CDS.296, Flavobacterium_frigidarium_A3_bc50__testmultiplegenomes.RAST.CDS.2489, Flavobacterium_frigidarium_A3_bc50__testmultiplegenomes.RAST.CDS.2488, Flavobacterium_frigidarium_A3_bc50__testmultiplegenomes.RAST.CDS.2975, Flavobacterium_frigidarium_A3_bc50__testmultiplegenomes.RAST.CDS.1612, Flavobacterium_frigidarium_A3_bc50__testmultiplegenomes.RAST.CDS.1323